Organism: Cenchrus purpureus
Source: MapMan bin assignment (PLAZA 5.0)

Ribonucleoprotein (4):
GWHGAORA006209, GWHGAORA006227, GWHGAORA027701, GWHGAORA049666

Ribonucleoprotein (4):
GWHGAORA047506, GWHGAORA037290, GWHGAORA008791, GWHGAORA012338

Ribonucleoprotein (2):
GWHGAORA010099, GWHGAORA046710

Ribonucleoprotein (2):
GWHGAORA021647 GWHGAORA062841

MapMan bin: RNA processing > organelle machinery > plastidial mRNA stabilisation
Identifier: 16.11.2
Parent bin: RNA processing > organelle machinery
Child terms with annotated genes: RNA processing > organelle machinery > plastidial mRNA stabilisation > ribonucleoprotein (CP29) (4); RNA processing > organelle machinery > plastidial mRNA stabilisation > ribonucleoprotein (CP31) (4); RNA processing > organelle machinery > plastidial mRNA stabilisation > ribonucleoprotein (CP33a) (2); RNA processing > organelle machinery > plastidial mRNA stabilisation > ribonucleoprotein (CP33b) (2)
